2290935.3 (emmamglass/ProbioticsAndWomensHealth): Glycine, serine and threonine metabolism
Organism: Parabacteroides acidifaciens
25 reactions and 31 genes.
The model file names no subsystems; reactions are grouped by the subsystem or pathway that their identifiers have in BiGG, VMH, KEGG or MetaCyc, so a group may be only a fragment of its pathway.
The model names genes by KEGG entries, such as pdi:BDI_1107. These are probably homologs, not this organism's own genes.

1. L-O-Phosphoserine phosphohydrolase, EC 3.1.3.3
   phosphoserine + H2O => Phosphate + L-Serine  (cytosol)
   Genes: pdi:BDI_1107 or dds:Ddes_1017

2. Tryptophan Synthase, EC 4.2.1.20
   L-Serine + Indoleglycerol phosphate <=> H2O + L-Tryptophan + Glyceraldehyde3-phosphate  (cytosol)
   Genes: parc:CI960_06900 or pdi:BDI_3266 or pdi:BDI_0586

3. Cdp-Diacylglycerol:L-Serine 3-Phosphatidyltransferase, EC 2.7.8.8
   L-Serine + CDP-diacylglycerol <=> CMP + H+ + ps_BS  (cytosol)
   Genes: sand:H3309_10545 or pdi:BDI_2569

4. L-Serine Ammonia-Lyase, EC 4.2.1.13, 4.3.1.17, 4.3.1.19
   L-Serine => NH3 + Pyruvate  (cytosol)
   Genes: pdi:BDI_1340

5. 5,10-Methylenetetrahydrofolate:glycine hydroxymethyltransferase, EC 2.1.2.1
   L-Serine + Tetrahydrofolate <=> H2O + Glycine + 5-10-Methylenetetrahydrofolate  (cytosol)
   Genes: pdi:BDI_1271

6. Acetyl-Coa:Glycine C-Acetyltransferase, EC 2.3.1.29
   Acetyl-CoA + Glycine <=> L-2-Amino-acetoacetate + CoA  (cytosol)
   Genes: pdi:BDI_1237

7. L-Threonine:NAD+ oxidoreductase, EC 1.1.1.103
   NAD + L-Threonine <=> NADH + H+ + L-2-Amino-acetoacetate  (cytosol)
   Genes: fek:C1H87_02770

8. Rxn0-5234.M.Chlamyexp.L-Allo-Threonine, EC 4.1.2.48, 4.1.2.49, 4.1.2.5
   L-Allothreonine <=> Glycine + Acetaldehyde  (cytosol)
   Genes: pdi:BDI_1505

9. Threonine Aldolase, EC 4.1.2.5
   L-Threonine <=> Glycine + Acetaldehyde  (cytosol)
   Genes: pdi:BDI_1505

10. Glycine-Cleavage Complex (Lipoylprotein), Mitochondrial, EC 1.4.4.2
   Glycine + H+ + Lipoylprotein <=> CO2 + S-Aminomethyldihydrolipoylprotein  (cytosol)
   Genes: parc:CI960_12675

11. S-Aminomethyldihydrolipoylprotein:(6S)-Tetrahydrofolate Aminomethyltransferase (Ammonia-Forming), EC 2.1.2.10
   S-Aminomethyldihydrolipoylprotein + Tetrahydrofolate <=> Dihydrolipolprotein + NH3 + 5-10-Methylenetetrahydrofolate  (cytosol)
   Genes: parc:CI960_05055

12. dihydrolipoylprotein:NAD+ oxidoreductase, EC 1.8.1.4
   NAD + Dihydrolipolprotein <=> Lipoylprotein + NADH + H+  (cytosol)
   Genes: tim:GMBLW1_45090 or pdi:BDI_3052

13. O-Phospho-L-homoserine phospho-lyase (adding water), EC 4.2.3.1, 4.2.99.2
   O-Phospho-L-homoserine + H2O => L-Threonine + Phosphate  (cytosol)
   Genes: pdi:BDI_0259

14. Homoserine Dehydrogenase, EC 1.1.1.3
   L-Homoserine + NAD <=> L-Aspartate4-semialdehyde + NADH + H+  (cytosol)
   Genes: pdi:BDI_0261

15. Homoserine Dehydrogenase, EC 1.1.1.3
   NADP + L-Homoserine <=> NADPH + H+ + L-Aspartate4-semialdehyde  (cytosol)
   Genes: pdi:BDI_0261

16. Aspartate-Semialdehyde Dehydrogenase, EC 1.2.1.11
   NADPH + H+ + 4-Phospho-L-aspartate <=> NADP + Phosphate + L-Aspartate4-semialdehyde  (cytosol)
   Genes: pdi:BDI_3269 or kci:CKCE_0405

17. L-2,4-diaminobutyrate:2-oxoglutarate 4-aminotransferase, EC 2.6.1.-, 2.6.1.76
   L-Glutamate + L-Aspartate4-semialdehyde <=> 2-Oxoglutarate + L-2,4-Diaminobutyrate  (cytosol)
   Genes: mmob:F6R98_00885

18. 3Php Transaminase, EC 2.6.1.52
   2-Oxoglutarate + phosphoserine <=> L-Glutamate + 3-Phosphonooxypyruvate  (cytosol)
   Genes: pdi:BDI_0505

19. Phosphoglycerate Dehydrogenase, EC 1.1.1.95
   NAD + 3-Phosphoglycerate <=> 3-Phosphonooxypyruvate + NADH + H+  (cytosol)
   Genes: bun:Bun01g_23700

20. N2-acetyl-L-2,4-diaminobutanoate amidohydrolase, EC 3.5.1.-, 3.5.1.125
   (2S)-2-acetamido-4-aminobutanoate + H2O <=> L-2,4-Diaminobutyrate + Acetate  (cytosol)
   Genes: daa:AKL17_0185

21. Aspartate Kinase, EC 2.7.2.4
   ATP + L-Aspartate <=> 4-Phospho-L-aspartate + ADP  (cytosol)
   Genes: pdi:BDI_0261 or pdi:BDI_2021

22. R09800, EC 3.5.4.44
   Ectoine + H2O <=> (2S)-2-acetamido-4-aminobutanoate  (cytosol)
   Genes: htq:FRZ44_08400 or hli:HLI_13335 or bic:LMTR13_25715

23. D-Glycerate Dehydrogenase, EC 1.1.1.26, 1.1.1.29, 1.1.1.81
   NAD + Glycerate <=> NADH + H+ + Hydroxypyruvate  (cytosol)
   Genes: parc:CI960_21030

24. Creatine amidinohydrolase, EC 3.5.3.3
   Creatine + H2O => Urea + Sarcosine  (cytosol)
   Genes: yan:AYJ57_07135

25. SARCOX-RXN, EC 1.5.3.1
   Sarcosine + H2O + O2 => H2O2 + Glycine + Formaldehyde  (cytosol)
   Genes: pphr:APZ00_21025